Organism: Arabidopsis thaliana
Source: MapMan bin assignment (MapMan store resource 532)

Component Pex2 (1):
TED3

Component Pex10 (1):
PEX10

MapMan bin: Protein translocation > peroxisome > importomer translocation system > receptor polyubiquitination system
Identifier: 23.4.1.4
Parent bin: Protein translocation > peroxisome > importomer translocation system
Child terms with annotated genes: Protein translocation > peroxisome > importomer translocation system > receptor polyubiquitination system > component Pex2 (1); Protein translocation > peroxisome > importomer translocation system > receptor polyubiquitination system > component Pex10 (1)
